# Photosynthesis > photophosphorylation > photosystem II > LHC-II complex > component LHCb4

Organism: Amborella trichopoda
Source: MapMan bin assignment (PLAZA 5.0)

Genes assigned to this bin (1):
- ATR0618G419

Identifier: 1.1.1.1.2
Parent bin: Photosynthesis > photophosphorylation > photosystem II > LHC-II complex
